1769779.3 (emmamglass/ProbioticsAndWomensHealth): Glucosinolate biosynthesis
Organism: Microbulbifer aggregans
6 reactions and 2 genes.
The model file names no subsystems; reactions are grouped by the subsystem or pathway that their identifiers have in BiGG, VMH, KEGG or MetaCyc, so a group may be only a fragment of its pathway.
Identifiers like micc:AUP74_03247 are KEGG genes, often of other species, which seem to stand in for this genome's matching genes.

- 2-(2'-Methylthio)ethylmalate ⇌ 3-(2'-Methylthio)ethylmalate in the cytosol. 2-(2'-methylthio)ethylmalate hydroxymutase (EC 5.4.4.-), encoded by micc:AUP74_03247 or micc:AUP74_02950.
- 2-(7'-Methylthio)heptylmalate ⇌ 3-(7'-Methylthio)heptylmalate in the cytosol. 2-(3'-methylthio)heptylmalate hydroxymutase (EC 5.4.4.-), encoded by micc:AUP74_03247 or micc:AUP74_02950.
- 2-(4'-Methylthio)butylmalate ⇌ 3-(4'-Methylthio)butylmalate in the cytosol. 2-(3'-methylthio)butylmalate hydroxymutase (EC 5.4.4.-), encoded by micc:AUP74_03247 or micc:AUP74_02950.
- 2-(5'-Methylthio)pentylmalate ⇌ 3-(5'-Methylthio)pentylmalate in the cytosol. 2-(3'-methylthio)pentylmalate hydroxymutase (EC 5.4.4.-), encoded by micc:AUP74_03247 or micc:AUP74_02950.
- 2-(6'-Methylthio)hexylmalate ⇌ 3-(6'-Methylthio)hexylmalate in the cytosol. 2-(3'-methylthio)hexylmalate hydroxymutase (EC 5.4.4.-), encoded by micc:AUP74_03247 or micc:AUP74_02950.
- 2-(3'-Methylthio)propylmalate ⇌ 3-(3'-Methylthio)propylmalate in the cytosol. 2-(3'-methylthio)propylmalate hydroxymutase (EC 5.4.4.-), encoded by micc:AUP74_03247 or micc:AUP74_02950.

Genes: micc:AUP74_03247, micc:AUP74_02950